Polyketide sugar unit biosynthesis - Isosphaera pallida
KEGG pathway ipa00523
Organism: Isosphaera pallida (Prokaryotes > Bacteria > Planctomycetota > Isosphaera)
Genes are placed on KEGG's reference pathway by orthology. The organism may not use every step.
Class: Metabolism > Metabolism of terpenoids and polyketides

dTDP-L-Rha biosynthesis, Glc-1P => dTDP-L-Rha (module M00793, complete in this genome)
Step 1: D-Glucose 1-phosphate => dTDP-glucose. dTTP + D-Glucose 1-phosphate <=> Diphosphate + dTDP-glucose (R02328, EC 2.7.7.24). Catalysed by glucose-1-phosphate thymidylyltransferase: Isop_1451.
Step 2: dTDP-glucose => dTDP-4-oxo-6-deoxy-D-glucose. dTDP-glucose <=> dTDP-4-oxo-6-deoxy-D-glucose + H2O (R06513, EC 4.2.1.46). Catalysed by dTDP-glucose 4,6-dehydratase: Isop_1450, Isop_2272.
Step 3: dTDP-4-oxo-6-deoxy-D-glucose <=> dTDP-4-dehydro-beta-L-rhamnose (R06514, EC 5.1.3.13). Catalysed by dTDP-4-dehydrorhamnose 3,5-epimerase: Isop_1452.
Step 4: dTDP-4-dehydro-beta-L-rhamnose => dTDP-L-rhamnose. dTDP-L-rhamnose + NADP+ <=> dTDP-4-dehydro-beta-L-rhamnose + NADPH + H+ (R02777, EC 1.1.1.133). Catalysed by dTDP-4-dehydrorhamnose reductase: Isop_3015, Isop_2639.

Modules complete in this genome
  dTDP-L-Rha biosynthesis, Glc-1P => dTDP-L-Rha (M00793)
